Organism: Escherichia coli O157:H7 str. TW14359
Category: Metabolite Pathway / Metabolic
Propagated by homology from SMP0000816

Summary
Galactarate is a naturally occurring dicarboxylic acid analog of D-galactose. E. coli can use both diacid sugars galactarate and D-glucarate as the sole source of carbon for growth. The initial step in the degradation of galactarate is its dehydration to 5-dehydro-4-deoxy-D-glucarate(2--) by galactarate dehydratase. Glucaric acid can also be dehydrated by a glucarate dehydratase resulting in water and 5-dehydro-4-deoxy-D-glucarate(2--). The 5-dehydro-4-deoxy-D-glucarate(2--) is then metabolized by a alpha-dehydro-beta-deoxy-D-glucarate aldolase resulting in pyruvic acid and a tartonate semialdehyde. Pyruvic acid interacts with coenzyme A through a NAD driven Pyruvate dehydrogenase complex resulting in a carbon dioxide, an NADH and an acetyl-CoA. The tartronate semialdehyde interacts with a hydrogen ion through a NADPH driven tartronate semialdehyde reductase resulting in a NADP and a glyceric acid. The glyceric acid is phosphorylated by an ATP-driven glycerate kinase 2 resulting in an ADP, a hydrogen ion and a 2-phosphoglyceric acid. The latter compound is dehydrated by an enolase resulting in the release of water and a phosphoenolpyruvic acid. The phosphoenolpyruvic acid interacts with a hydrogen ion through an ADP driven pyruvate kinase resulting in an ATP and a pyruvic acid. The pyruvic acid then interacts with water and an ATP through a phosphoenolpyruvate synthetase resulting in the release of a hydrogen ion, a phosphate, an AMP and a Phosphoenolpyruvic acid.

Proteins
Probable glucarate transporter; D-galactarate dehydratase; 5-keto-4-deoxy-D-glucarate aldolase; 2-hydroxy-3-oxopropionate reductase; Glycerate kinase 2; Glucarate dehydratase; Enolase; Pyruvate kinase I; Pyruvate kinase II; Phosphoenolpyruvate synthase

Genes in the diagram
gudP, gudD

Compounds and other labels in the diagram
2-Dehydro-3-deoxy-D-glucarate; 2-Phosphoglyceric acid; 5-dehydro-4-deoxy-D-glucarate(2−); Acetyl-CoA; Adenosine diphosphate; Adenosine monophosphate; Adenosine triphosphate; Carbon dioxide; Coenzyme A; D-Glucaric acid; Galactaric acid; Glyceric acid; Hydrogen Ion; NAD; NADH; NADP; NADPH; Phosphate; Phosphoenolpyruvic acid; Pyruvic acid; Tartronate semialdehyde; Water

Reactions among these elements
1. NAD + Coenzyme A + Pyruvic acid => Acetyl-CoA + Carbon dioxide + NADH
2. Phosphoenolpyruvic acid => Water + 2-Phosphoglyceric acid; enzyme: enolase

References
PMID 9278503, PMID 16738553, PMID 2407727, PMID 1705543, PMID 9205837, PMID 4942326, PMID 2513001, PMID 16516921, PMID 2674937, PMID 9023191, PMID 9097039, PMID 9097040

Pathway: D-Glucarate and D-Galactarate Degradation (SMP0394088, PW404180)